Organism: Solilutibacter silvestris. Proteins placed by automatic annotation (unreviewed entries).

Sub-pathway: menaquinol from 1,4-dihydroxy-2-naphthoate
Step 2 of 2: demethylmenaquinone methyltransferase (EC 2.1.1.163); 2-methoxy-6-polyprenyl-1,4-benzoquinol methylase (EC 2.1.1.201). Genes: ubiE (Lysil_0043, A0A2K1Q049)
  a 2-demethylmenaquinol + S-adenosyl-L-methionine = a menaquinol + S-adenosyl-L-homocysteine + H(+) [RHEA:42640]
  a 2-methoxy-6-(all-trans-polyprenyl)benzene-1,4-diol + S-adenosyl-L-methionine = a 5-methoxy-2-methyl-3-(all-trans-polyprenyl)benzene-1,4-diol + S-adenosyl-L-homocysteine + H(+) [RHEA:28286]

Pathway: menaquinone biosynthesis (quinol/quinone metabolism) in Solilutibacter silvestris.
